Acarbose and validamycin biosynthesis - Halohasta litchfieldiae
KEGG pathway hae00525
Organism: Halohasta litchfieldiae (Prokaryotes > Archaea > Methanobacteriota > Halohasta)
Derived from the reference map by orthology, which does not show that the pathway is active here.
Only part of this genome's gene assignments is listed here.
Class: Metabolism > Biosynthesis of other secondary metabolites

## Reactions
  D-Glucose 1-phosphate => dTDP-glucose. dTTP + D-Glucose 1-phosphate <=> Diphosphate + dTDP-glucose (R02328, EC 2.7.7.24). Catalysed by glucose-1-phosphate thymidylyltransferase: halTADL_0034, halTADL_2371, halTADL_2396, halTADL_3353; UDP-N-acetylglucosamine diphosphorylase / glucose-1-phosphate thymidylyltransferase / UDP-N-acetylgalactosamine diphosphorylase / glucosamine-1-phosphate N-acetyltransferase / galactosamine-1-phosphate N-acetyltransferase: halTADL_3349.
